Organism: Intestinibacillus NTUH-41-i26, genome GCF_032769475.1 (Clostridia); 11 of 21 orthologous groups of one pathway present.

- TufA, Translation elongation factor EF-Tu, a GTPase (COG0050): RX717_RS09255 (WP_054327681.1, 401 aa)
- Pth, Peptidyl-tRNA hydrolase (COG0193; EC 3.1.1.29): RX717_RS15155 (WP_054327377.1, 212 aa)
  an N-acyl-L-alpha-aminoacyl-tRNA + H2O = an N-acyl-L-amino acid + a tRNA + H(+)
- PrfA, Protein chain release factor RF1 (COG0216): RX717_RS00490 (WP_107631288.1, 354 aa)
- Efp, Translation elongation factor P (EF-P)/translation initiation factor 5A (eIF-5A) (COG0231): RX717_RS07695 (WP_054325979.1, 187 aa)
- Tsf, Translation elongation factor EF-Ts (COG0264): RX717_RS07570 (WP_107630539.1, 310 aa)
- InfC, Translation initiation factor IF-3 (COG0290): RX717_RS10515 (WP_054327618.1, 169 aa)
- InfA, Translation initiation factor IF-1 (COG0361): RX717_RS13430 (WP_016148769.1, 72 aa)
- FusA, Translation elongation factor EF-G, a GTPase (COG0480): RX717_RS05745 (WP_054326101.1, 694 aa), RX717_RS08655 (WP_107630402.1, 860 aa), RX717_RS09260 (WP_054327682.1, 700 aa)
- InfB, Translation initiation factor IF-2, a GTPase (COG0532): RX717_RS13375 (WP_082396991.1, 787 aa)
- PrfB, Protein chain release factor PrfB (COG1186): RX717_RS15235 (WP_054326510.1, 374 aa)
- PrfC, Peptide chain release factor RF-3 (COG4108): RX717_RS14400 (WP_054327460.1, 531 aa)
Not found in this genome: SUI1 (COG0023), SUI2 (COG1093), GCD2 (COG1184), eRF1 (COG1503), GCD7 (COG1601), TIF6 (COG1976), EFB1 (COG2092), SelB (COG3276), TEF1 (COG5256), GCD11 (COG5257)

Pathway or system: Translation factors.
